Organism: Flagellimonas nanhaiensis. Proteins placed by automatic annotation (unreviewed entries).

Sub-pathway: protoheme from protoporphyrin-IX
Step 1 of 1: protoporphyrin ferrochelatase (EC 4.98.1.1); coproporphyrin ferrochelatase (EC 4.99.1.9). Genes: hemH (DX873_11410, A0A371JR21)
  heme b + 2 H(+) = protoporphyrin IX + Fe(2+) [RHEA:22584]
  Fe-coproporphyrin III + 2 H(+) = coproporphyrin III + Fe(2+) [RHEA:49572]

Pathway: protoheme biosynthesis (porphyrin-containing compound metabolism) in Flagellimonas nanhaiensis.
